# Nitrogen metabolism - Candidatus Hydrogenisulfobacillus filiaventi
KEGG pathway hfv00910
Organism: Candidatus Hydrogenisulfobacillus filiaventi (Prokaryotes > Bacteria > Clostridia > Hydrogenisulfobacillus)
Genes are placed on KEGG's reference pathway by orthology. The organism may not use every step.
Class: Metabolism > Energy metabolism

Denitrification, nitrate => nitrogen (module M00529, partly present)
(1) Nitrate <=> Nitrite. Nitrite + Acceptor + H2O <=> Nitrate + Reduced acceptor (R00798, EC 1.7.99.-). Catalysed by nitrate reductase / nitrite oxidoreductase, alpha subunit: narG (R50_1501); nitrate reductase / nitrite oxidoreductase, beta subunit: narH (R50_1500); nitrate reductase gamma subunit: narI (R50_1498).
(2) Nitrite => Nitric oxide. Nitric oxide + H2O + Ferricytochrome c <=> Nitrite + Ferrocytochrome c + H+ (R00783, EC 1.7.2.1). Catalysed by nitrite reductase (NO-forming): nirK (R50_1317). Alternatively: Nitric oxide + H2O + Oxidized azurin <=> Nitrite + Reduced azurin + H+ (R00785, EC 1.7.2.1). Catalysed by nitrite reductase (NO-forming): nirK.
(3) Nitric oxide => Nitrous oxide. 2 Nitric oxide + 2 Ferrocytochrome c + 2 H+ <=> Nitrous oxide + 2 Ferricytochrome c + H2O (R00294, EC 1.7.2.5). Catalysed by nitric oxide reductase subunit B: norB (R50_0576).
(4) Nitrous oxide => Nitrogen. Reaction R02804. No gene is listed for this step.

Further reactions
- Nitrogen => Ammonia. 16 ATP + Nitrogen + 8 Reduced ferredoxin + 8 H+ + 16 H2O <=> 16 Orthophosphate + 16 ADP + 8 Oxidized ferredoxin + 2 Ammonia + Hydrogen (R05185, EC 1.18.6.1). Catalysed by nitrogenase molybdenum-iron protein alpha chain: nifD (R50_0458); nitrogenase iron protein NifH: nifH (R50_0459); nitrogenase molybdenum-iron protein beta chain: nifK (R50_0457).
- Nitrate => Nitrite. Nitrate + Hydroquinone <=> Nitrite + Quinone + H2O (R09497, EC 1.7.5.1). Catalysed by nitrate reductase / nitrite oxidoreductase, alpha subunit: narG; nitrate reductase / nitrite oxidoreductase, beta subunit: narH; nitrate reductase gamma subunit: narI.
- Ammonia => L-Glutamine. ATP + L-Glutamate + Ammonia <=> ADP + Orthophosphate + L-Glutamine (R00253, EC 6.3.1.2). Catalysed by glutamine synthetase: glnA (R50_1125), glnA (R50_2306).
- L-Glutamate <=> Ammonia. L-Glutamate + NAD+ + H2O <=> 2-Oxoglutarate + Ammonia + NADH + H+ (R00243, EC 1.4.1.2). Catalysed by glutamate dehydrogenase: gudB (R50_0919).
- L-Glutamate <=> Ammonia. L-Glutamate + NADP+ + H2O <=> 2-Oxoglutarate + Ammonia + NADPH + H+ (R00248, EC 1.4.1.13). Catalysed by glutamate synthase (NADPH) large chain: R50_0395.
- L-Glutamine => L-Glutamate. 2 L-Glutamate + NADP+ <=> L-Glutamine + 2-Oxoglutarate + NADPH + H+ (R00114, EC 1.4.1.13). Catalysed by glutamate synthase (NADPH) large chain: R50_0395.
- CO2 => HCO3-. HCO3- + H+ <=> CO2 + H2O (R10092, EC 4.2.1.1). Catalysed by carbonic anhydrase: R50_1497.
- Formamide => Ammonia + Formate. Formamide + H2O <=> Formate + Ammonia (R00524, EC 3.5.1.49). Catalysed by formamidase: fmdA (R50_1821).

Other genes on the map
- R50_1493: Major facilitator superfamily MFS_1 [K02575]
- R50_1496: Nitrate/nitrite transporter [K02575]

Modules complete in this genome
- Nitrogen fixation, nitrogen => ammonia (M00175)
